External stimuli response > gravity > sensing and signalling > ubiquitin protein ligase (SGR9)
Quercus lobata, MapMan bin assignment (PLAZA 5.0)

Identifier: 26.3.1.1
Parent bin: External stimuli response > gravity > sensing and signalling

Genes assigned to this bin (1):
- QL07p045866
